Organism: Candidatus Brevifilum fermentans. Proteins placed by automatic annotation (unreviewed entries).

Sub-pathway: CTP from cytidine
Step 1 of 3: uridine/cytidine kinase (EC 2.7.1.48). Genes: udk (CFX1CAM_0194, A0A1Y6K5G8)
  cytidine + ATP = CMP + ADP + H(+) [RHEA:24674]
  uridine + ATP = UMP + ADP + H(+) [RHEA:16825]

Pathway: CTP biosynthesis via salvage pathway (pyrimidine metabolism) in Candidatus Brevifilum fermentans.
